Pathway: Sulfur metabolism - Pseudomonas bijieensis
KEGG pathway pbz00920
Organism: Pseudomonas bijieensis (Prokaryotes > Bacteria > other Gammaproteobacteria > Pseudomonas)
Projected from a reference pathway through KEGG orthologs, so not all of it need apply to this organism.
Class: Metabolism > Energy metabolism

Sulfur is an essential element for life and the metabolism of organic sulfur compounds plays an important role in the global sulfur cycle. Sulfur occurs in various oxidation states ranging from +6 in sulfate to -2 in sulfide (H2S). Sulfate reduction can occur in both an energy consuming assimilatory pathway and an energy producing dissimilatory pathway. The assimilatory pathway, which is found in a wide range of organisms, produces reduced sulfur compounds for the biosynthesis of S-containing amino acids and does not lead to direct excretion of sulfide. In the dissimilatory pathway, which is restricted to obligatory anaerobic bacterial and archaeal lineages, sulfate (or sulfur) is the terminal electron acceptor of the respiratory chain producing large quantities of inorganic sulfide. Both pathways start from the activation of sulfate by reaction with ATP to form adenylyl sulfate (APS). In the assimilatory pathway APS is converted to 3'-phosphoadenylyl sulfate (PAPS) and then reduced to sulfite, and sulfite is further reduced to sulfide by the assimilatory sulfite reductase. In the dissimilatory pathway APS is directly reduced to sulfite, and sulfite is further reduced to sulfide by the dissimilatory sulfite reductase. The capacity for oxidation of sulfur is quite widespread among bacteria and archaea, comprising phototrophs and chemolithoautotrophs. The SOX (sulfur-oxidation) system is a well-known sulfur oxidation pathway and is found in both photosynthetic and non-photosynthetic sulfur-oxidizing bacteria. Green sulfur bacteria and purple sulfur bacteria carry out anoxygenic photosynthesis with reduced sulfur compounds such as sulfide and elemental sulfur, as well as thiosulfate (in some species with the SOX system), as the electron donor for photoautotrophic growth. In some chemolithoautotrophic sulfur oxidizers (such as Thiobacillus denitrificans), it has been suggested that dissimilatory sulfur reduction enzymes operate in the reverse direction, forming a sulfur oxidation pathway from sulfite to APS and then to sulfate.

Cysteine biosynthesis, serine => cysteine (module M00021, complete in this genome):
1. L-Serine => O-Acetyl-L-serine. L-Serine + Acetyl-CoA <=> O-Acetyl-L-serine + CoA (R00586, EC 2.3.1.30). Catalysed by serine O-acetyltransferase: cysE (GN234_13215).
2. O-Acetyl-L-serine + Hydrogen sulfide => L-Cysteine. O-Acetyl-L-serine + Hydrogen sulfide <=> L-Cysteine + Acetate (R00897, EC 2.5.1.47). Catalysed by cysteine synthase: cysK (GN234_10880).

Assimilatory sulfate reduction, sulfate => H2S (module M00176, partly present):
1. Sulfate <=> Adenylyl sulfate. ATP + Sulfate <=> Diphosphate + Adenylyl sulfate (R00529, EC 2.7.7.4). Catalysed by bifunctional enzyme CysN/CysC: cysN (GN234_23365); sulfate adenylyltransferase subunit 2: cysD (GN234_23360).
2. Adenylyl sulfate => 3'-Phosphoadenylyl sulfate. ATP + Adenylyl sulfate <=> ADP + 3'-Phosphoadenylyl sulfate (R00509, EC 2.7.1.25). Catalysed by adenylylsulfate kinase: cysC (GN234_15535); bifunctional enzyme CysN/CysC: cysN.
3. 3'-Phosphoadenylyl sulfate => Sulfite. Thioredoxin + 3'-Phosphoadenylyl sulfate <=> Thioredoxin disulfide + Sulfite + Adenosine 3',5'-bisphosphate (R02021, EC 1.8.4.8). Catalysed by phosphoadenosine phosphosulfate reductase: GN234_27350.
4. Sulfite <=> Hydrogen sulfide. Hydrogen sulfide + 3 NADP+ + 3 H2O <=> Sulfite + 3 NADPH + 3 H+ (R00858, EC 1.8.1.2). Catalysed by sulfite reductase (NADPH) hemoprotein beta-component: GN234_07370.

Further reactions:
  3-(Methylthio)propanoyl-CoA => 3-(Methylthio)acryloyl-CoA. 3-(Methylthio)propanoyl-CoA + Acceptor <=> 3-(Methylthio)acryloyl-CoA + Reduced acceptor (R11130, EC 1.3.99.41). Catalysed by 3-(methylsulfanyl)propanoyl-CoA dehydrogenase: GN234_20910, GN234_20920, GN234_20925.
  Thiosulfate => Sulfate. Thiosulfate + 5 H2O + 8 Ferricytochrome c <=> 2 Sulfate + 8 Ferrocytochrome c + 10 H+ (R10151). Catalysed by sulfur-oxidizing protein SoxY: GN234_02095.
  3'-Phosphoadenylyl sulfate => Adenylyl sulfate. 3'-Phosphoadenylyl sulfate + H2O <=> Adenylyl sulfate + Orthophosphate (R00508, EC 3.1.3.7). Catalysed by 3'(2'), 5'-bisphosphate nucleotidase: cysQ (GN234_16640).
  O-Succinyl-L-homoserine + Hydrogen sulfide => Succinate + L-Homocysteine. O-Succinyl-L-homoserine + Hydrogen sulfide <=> L-Homocysteine + Succinate (R01288, EC 2.5.1.48, 2.5.1.-). Catalysed by cystathionine gamma-synthase: GN234_21870; O-succinylhomoserine sulfhydrylase: GN234_27965.
  Thiosulfate => Sulfite. Thiosulfate + Cyanide ion <=> Sulfite + Thiocyanate (R01931, EC 2.8.1.1). Catalysed by thiosulfate/3-mercaptopyruvate sulfurtransferase: GN234_06985, GN234_15400, GN234_20050; thiosulfate sulfurtransferase: glpE (GN234_21065).
  L-Homoserine => O-Succinyl-L-homoserine. Succinyl-CoA + L-Homoserine <=> CoA + O-Succinyl-L-homoserine (R01777, EC 2.3.1.46). Catalysed by homoserine O-acetyltransferase/O-succinyltransferase: GN234_20145.
  Taurine => Sulfite. Taurine + 2-Oxoglutarate + Oxygen <=> Sulfite + Aminoacetaldehyde + Succinate + CO2 (R05320, EC 1.14.11.17). Catalysed by taurine dioxygenase: tauD (GN234_16780).
  Alkanesulfonate => Sulfite. Alkanesulfonate + Reduced FMN + Oxygen <=> Aldehyde + FMN + Sulfite + H2O (R07210, EC 1.14.14.5). Catalysed by FMN reductase: msuE (GN234_00390), msuE (GN234_01880), ssuE (GN234_19680); alkanesulfonate monooxygenase: ssuD (GN234_00375), ssuD (GN234_19690).
  Dimethyl sulfone => Methanesulfonic acid. Dimethyl sulfone + 2 Reduced FMN + 2 Oxygen <=> Methanesulfonic acid + Formaldehyde + 2 FMN + 2 H2O (R10203, EC 1.14.14.35). Catalysed by dimethylsulfone monooxygenase: sfnG (GN234_01885).
  Methanesulfonic acid => Sulfite. Methanesulfonic acid + Reduced FMN + Oxygen <=> FMN + Sulfite + H2O + Formaldehyde (R10206, EC 1.14.14.34, 1.14.14.5). Catalysed by FMN reductase: msuE, ssuE; alkanesulfonate monooxygenase: ssuD.

Other genes on the map:
  GN234_26265: sulfate ABC transporter substrate-binding protein [K02048]
  GN234_17260: sulfate ABC transporter substrate-binding protein [K23163]
  cysT (GN234_17255): sulfate ABC transporter permease subunit CysT [K02046]
  cysW (GN234_17250): sulfate ABC transporter permease subunit CysW [K02047]
  GN234_17245: sulfate ABC transporter ATP-binding protein [K02045; EC 7.3.2.3]
  tauA (GN234_16765): taurine ABC transporter substrate-binding protein [K15551]
  tauC (GN234_16775): taurine ABC transporter permease TauC [K15552]
  tauB (GN234_16770): taurine ABC transporter ATP-binding subunit [K10831; EC 7.6.2.7]
  GN234_01285: aliphatic sulfonate ABC transporter substrate-binding protein [K15553]
  GN234_01290: ABC transporter substrate-binding protein [K15553]
  GN234_04665: ABC transporter substrate-binding protein [K15553]
  GN234_06950: ABC transporter substrate-binding protein [K15553]
  GN234_06960: aliphatic sulfonate ABC transporter substrate-binding protein [K15553]
  GN234_07470: ABC transporter substrate-binding protein [K15553]
  GN234_17115: ABC transporter substrate-binding protein [K15553]
  GN234_19685: sulfonate ABC transporter substrate-binding protein [K15553]
  GN234_29590: aliphatic sulfonate ABC transporter substrate-binding protein [K15553]
  GN234_29625: ABC transporter substrate-binding protein [K15553]
  GN234_29635: ABC transporter substrate-binding protein [K15553]
  GN234_29675: ABC transporter substrate-binding protein [K15553]
  GN234_01280: ABC transporter permease [K15554]
  GN234_06945: ABC transporter permease subunit [K15554]
  GN234_07465: ABC transporter permease [K15554]
  GN234_17105: ABC transporter permease [K15554]
  ssuC (GN234_19695): aliphatic sulfonate ABC transporter permease SsuC [K15554]
  GN234_29665: ABC transporter permease [K15554]
  GN234_01275: ABC transporter ATP-binding protein [K15555; EC 7.6.2.14]
  GN234_07460: ABC transporter ATP-binding protein [K15555; EC 7.6.2.14]
  GN234_17110: ABC transporter ATP-binding protein [K15555; EC 7.6.2.14]
  ssuB (GN234_19700): aliphatic sulfonates ABC transporter ATP-binding protein [K15555; EC 7.6.2.14]
  GN234_29670: ABC transporter ATP-binding protein [K15555; EC 7.6.2.14]

Modules complete in this genome:
  Cysteine biosynthesis, serine => cysteine (M00021)
